KBase model GCF_000204415.1: Folate biosynthesis
Organism: Methanothrix soehngenii GP6
10 reactions and 4 genes.
The model file names no subsystems; reactions are grouped by the subsystem or pathway that their identifiers have in BiGG, VMH, KEGG or MetaCyc, so a group may be only a fragment of its pathway.

1. chorismate:L-glutamine aminotransferase, EC 2.6.1.85
   L-Glutamine + Chorismate <=> L-Glutamate + ADC  (cytosol)
   Genes: MCON_RS05575

2. 7,8-dihydropteroate:L-glutamate ligase (ADP-forming), EC 6.3.2.12, 6.3.2.17
   ATP + L-Glutamate + Dihydropteroate => ADP + Phosphate + H+ + Dihydrofolate  (cytosol)

3. 4-amino-4-deoxychorismate pyruvate-lyase, EC 4.1.3.38
   ADC => Pyruvate + H+ + ABEE  (cytosol)

4. 2-amino-4-hydroxy-6-hydroxymethyl-7,8-dihydropteridine:4-aminobenzoate 2-amino-4-hydroxydihydropteridine-6-methenyltransferase, EC 2.5.1.15
   ABEE + 6-hydroxymethyl dihydropterin => H2O + Dihydropteroate  (cytosol)

5. GTP 8,9-hydrolase, EC 3.5.4.16
   H2O + GTP => Formamidopyrimidine nucleoside triphosphate  (cytosol)
   Genes: mptA [MCON_RS13980]

6. formamidopyrimidine nucleoside triphosphate amidohydrolase, EC 3.5.4.16
   H2O + Formamidopyrimidine nucleoside triphosphate <=> Formate + H+ + 2,5-Diaminopyrimidine nucleoside triphosphate  (cytosol)
   Genes: mptA [MCON_RS13980]

7. 2,5-Diaminopyrimidine nucleoside triphosphate mutase, EC 3.5.4.16
   2,5-Diaminopyrimidine nucleoside triphosphate <=> 2,5-Diamino-6-(5'-triphosphoryl-3',4'-trihydroxy-2'-oxopentyl)- amino-4-oxopyrimidine  (cytosol)
   Genes: mptA [MCON_RS13980]

8. 2-Amino-4-hydroxy-6-(erythro-1,2,3-trihydroxypropyl) dihydropteridine triphosphate hydrolase, EC 3.5.4.16
   2,5-Diamino-6-(5'-triphosphoryl-3',4'-trihydroxy-2'-oxopentyl)- amino-4-oxopyrimidine => H2O + 7,8-Dihydroneopterin 3'-triphosphate  (cytosol)
   Genes: mptA [MCON_RS13980]

9. 2-Amino-4-hydroxy-6-(erythro-1,2,3-trihydroxypropyl) dihydropteridine triphosphate phosphohydrolase (alkaline optimum), EC 3.1.3.1
   3 H2O + 7,8-Dihydroneopterin 3'-triphosphate => 3 Phosphate + 3 H+ + Dihydroneopterin  (cytosol)
   Genes: MCON_RS12465 and MCON_RS09945

10. 2-amino-4-hydroxy-6-(D-erythro-1,2,3-trihydroxypropyl)-7,8-dihydropteridine glycolaldehyde-lyase, EC 4.1.2.25
   Dihydroneopterin => Glycolaldehyde + 6-hydroxymethyl dihydropterin  (cytosol)